Organism: Arabidopsis thaliana
Source: MapMan bin assignment (Mercator4 X4, Ensembl Plants 39)

WDL factor (8):
- AT2G25480 (TPX2 (targeting protein for Xklp2) protein family)
- AT1G54460 (TPX2 (targeting protein for Xklp2) protein family)
- AT3G23090 (TPX2 (targeting protein for Xklp2) protein family)
- AT4G32330 (TPX2 (targeting protein for Xklp2) protein family)
- WVD2 (TPX2 (targeting protein for Xklp2) protein family)
- WDL1 (WVD2-like 1)
- AT1G70950 (TPX2 (targeting protein for Xklp2) protein family)
- AT2G35880 (TPX2 (targeting protein for Xklp2) protein family)

SPR1 factor (6):
- SP1L1 (SPIRAL1-like1)
- SP1L2 (SPIRAL1-like2)
- SP1L3 (SPIRAL1-like3)
- SP1L4 (SPIRAL1-like4)
- SP1L5 (SPIRAL1-like5)
- SPR1 (spiral1)

SPR2 factor (2):
AT1G50890, TOR1

MapMan bin: Cytoskeleton > microtubular network > microtubule dynamics
Identifier: 20.1.5
Parent bin: Cytoskeleton > microtubular network
Child terms with annotated genes: Cytoskeleton > microtubular network > microtubule dynamics > WDL microtubule-stabilizing factor (8); Cytoskeleton > microtubular network > microtubule dynamics > SPR1 microtubule-stabilizing factor (6); Cytoskeleton > microtubular network > microtubule dynamics > SPR2 microtubule-stabilizing factor (2)
